Response to heavy metals

Organism: Oryza glumaepatula
Source: Plant Reactome R-OGU-9618278; GO: response to abiotic stimulus (GO:0009628)

Inferred computationally, by protein orthology, from the curated rice pathway; names of forms and residue numbers follow that pathway's proteins.

Part of: Responses to stimuli: abiotic stimuli and stresses
Sub-pathways:
- Arsenic uptake and detoxification
- Response to Aluminum stress

Genes (sub-pathways included) (21): OGLUM01G41820, OGLUM01G42890, OGLUM02G00220, OGLUM02G02530, OGLUM02G04270, OGLUM02G09920, OGLUM02G32980, OGLUM03G00430, OGLUM03G34260, OGLUM04G02740, OGLUM04G04240, OGLUM04G04420, OGLUM04G25550, OGLUM05G01340, OGLUM06G07990, OGLUM06G08700, OGLUM06G27340, OGLUM09G18670, OGLUM10G05110, OGLUM10G11360, OGLUM10G15440